Dopamine Neurotransmitter Release Cycle

Organism: Rattus norvegicus
Source: Reactome R-RNO-212676; GO: neurotransmitter transport (GO:0006836)

Inferred computationally, by protein orthology, from the curated human pathway; names of forms and residue numbers follow that pathway's proteins.

Evidence (PubMed): 16613554

Part of: Neurotransmitter release cycle

Steps, following the curated links (steps without a link are placed after those that make their inputs):

1. Loading of dopamine into synaptic veiscles
Reaction: DA [cytosol] => DA [clathrin-sculpted monoamine transport vesicle lumen]
Catalysed by: Slc18a2 [clathrin-sculpted monoamine transport vesicle membrane], monoamine transmembrane transporter activity
Where:
  DA = dopaminium(1+)
Evidence (PubMed): 8095030, 17766642
Follows, from another pathway: Dopa is decarboxylated to dopamine (in Catecholamine biosynthesis)
Next: step 2
Leads on, in another pathway, to: Noradrenalin synaptic vesicle docking and priming (in Norepinephrine Neurotransmitter Release Cycle); Dopamine is oxidised to noradrenaline (in Catecholamine biosynthesis)

2. Dopamine synaptic vesicle docking and priming
Reaction: Stxbp1 [cytosol] + Stx1a [plasma membrane] + Dopamine loaded synaptic vesicle [clathrin-sculpted monoamine transport vesicle membrane] + RIMS1:UNC13B:BZRAP1:Alpha-liprin [plasma membrane] + SNAP25 {S-palmitoyl-L-cysteine at 85, S-palmitoyl-L-cysteine at 88, S-palmitoyl-L-cysteine at 90, S-palmitoyl-L-cysteine at 92} [plasma membrane] + Synapsin [clathrin-sculpted monoamine transport vesicle membrane] + CPLX1 [cytosol] => Docked dopamine loaded synaptic vesicle [plasma membrane]
Catalysed by: Dopamine loaded synaptic vesicle [clathrin-sculpted monoamine transport vesicle membrane], SNARE binding
Positive regulators: LIN7:CASK:APBA1 [plasma membrane]
Where:
  Dopamine loaded synaptic vesicle = complex of Slc18a2, DA, VAMP2, RAB3A, SYT1
  RIMS1:UNC13B:BZRAP1:Alpha-liprin = complex of UNC13B, RIMS1, Tspoap1, Alpha-liprins
  Alpha-liprins = any of PPFIA1, PPFIA2, PPFIA3, PPFIA4
  Synapsin = any of SYN1, SYN2, SYN3
  Docked dopamine loaded synaptic vesicle = complex of Stxbp1, Stx1a, Dopamine loaded synaptic vesicle, RIMS1:UNC13B:BZRAP1:Alpha-liprin, SNAP25 {S-palmitoyl-L-cysteine at 85, S-palmitoyl-L-cysteine at 88, S-palmitoyl-L-cysteine at 90, S-palmitoyl-L-cysteine at 92}, Synapsin, CPLX1
  LIN7:CASK:APBA1 = complex of LIN7A,B,C, CASK, APBA1
  LIN7A,B,C = any of LIN7A, Lin7b, LIN7C
Evidence (PubMed): 10748113, 10440375, 10449403, 18617632, 22026965, 11797009, 17989281, 16732694, 21241895, 9701566, 15935055
Next: step 3

3. Release of docked dopamine loaded synaptic vesicle
Reaction: Docked dopamine loaded synaptic vesicle [plasma membrane] => Stxbp1 [cytosol] + RAB3A [plasma membrane] + SYT1 [plasma membrane] + Slc18a2 [plasma membrane] + RIMS1:UNC13B:BZRAP1:Alpha-liprin [plasma membrane] + DA [extracellular region] + SNARE complex [plasma membrane] + Synapsin [clathrin-sculpted monoamine transport vesicle membrane] + CPLX1 [cytosol]
Catalysed by: Docked dopamine loaded synaptic vesicle [plasma membrane], SNARE binding
Where:
  SNARE complex = complex of Stx1a, VAMP2, SNAP25 {S-palmitoyl-L-cysteine at 85, S-palmitoyl-L-cysteine at 88, S-palmitoyl-L-cysteine at 90, S-palmitoyl-L-cysteine at 92}
Evidence (PubMed): 17891149, 17478680, 12519779

4. LIN7, CASK and APBA1 bind
Reaction: LIN7A,B,C [plasma membrane] + CASK [cytosol] + APBA1 [cytosol] => LIN7:CASK:APBA1 [plasma membrane]
Evidence (PubMed): 9753324

Members (23): Apba1, Cask, Cplx1, Lin7a, Lin7b, Lin7c, Ppfia1, Ppfia2, Ppfia3, Ppfia4, Rab3a, Rims1, Slc18a2, Snap25, Stx1a, Stxbp1, Syn1, Syn2, Syn3, Syt1, Tspoap1, Unc13b, Vamp2